# Protein homeostasis > ubiquitin-proteasome system > ubiquitin-fold protein conjugation > Cullin-based ubiquitylation complexes > CUL3-BTB E3 ubiquitin ligase complexes > BTB/POZ substrate adaptor activities > substate adaptor (FBL)

Organism: Beta vulgaris subsp. vulgaris
Source: MapMan bin assignment (MapMan store resource 534)

Genes assigned to this bin (1):
- bv7_159950_onqi

Identifier: 19.2.2.8.2.2.3
Parent bin: Protein homeostasis > ubiquitin-proteasome system > ubiquitin-fold protein conjugation > Cullin-based ubiquitylation complexes > CUL3-BTB E3 ubiquitin ligase complexes > BTB/POZ substrate adaptor activities
